D-myo-inositol (1,4,5)-trisphosphate biosynthesis

Organism: Zea mays HP301
Source: MaizeGDB_E2P2_HP301 E2P2 pathway table (computationally predicted pathway/genome database)

Identifier: PWY-6351
Synonyms: IP3 biosynthesis
Pathway class: Cyclitol Biosynthesis
Linked pathways: D-myo-inositol (1,4,5)-trisphosphate -> D-myo-inositol (1,3,4)-trisphosphate biosynthesis; myo-inositol -> myo-inositol biosynthesis
Evidence in the reference record: computational

Summary (from the reference record of this pathway):
General Background myo-Inositol-containing phospholipids play an important role in the control of cellular functions within eukaryotic cells, being part of the intracellular signal transductions pathways from various regulators, including hormones, neurotransmitters, growth factors, and serum [PMID 164246]. When these regulators interact with their receptors in cell membranes, they induce the hydrolysis of certain phosphoinositides to produce second messenger molecules. A particularly important reaction is the cleavage of 1-phosphatidyl-1D-myo-inositol 4,5-bisphosphate, which produces two important secondary messaengers. One of the cleavage products, D-myo-inositol (1,4,5)-trisphosphate, mobilizes Ca2+ ions from intracellular vesicular stores [PMID 6605482, 6146314] while the other product, 1,2-diacyl-sn-glycerol, activates protein kinase C [PMID 438153, 6232463], resulting in a variety of biochemical and pharmacological responses. The second messengers derived from inositol phospholipids are crucial for initiation of cellular activation, proliferation, differentiation and apoptosis. Variability in the sensitivity of individual receptors to D-myo-inositol (1,4,5)-trisphosphate is a key factor that determines whether transient fluxes of Ca2+ release are destined to remain a localized phenomenon, or instead are recruited to produce calcium waves that sweep across the cell. About This Pathway Phosphatidylinositol is synthesized from CDP-diacylglycerol and myo-inositol by phosphatidylinositol synthase. This compound can be phosphorylated by several kinases. In this pathway, it is converted by phosphatidylinositol 4-kinase enzymes to phosphatidylinositol 4-phosphate, which is phosphorylated again by phosphatidylinositol-4-phosphate 5-kinases to form phosphatidylinositol 4,5-bisphosphate. Even though it has been shown that phosphatidylinositol 4,5-bisphosphate is also synthesized from phosphatidylinositol 5-phosphate [PMID 9367159], it is generally accepted that the majority of the phosphatidylinositol 4,5-bisphosphate in mammalian cells comes from phosphatidylinositol 4-phosphate phosphorylation [PMID 12897244]. The last step in this pathway, which is the most important, is catalyzed by phospholipase C enzymes. These enzymes, acting in response to receptor activation, cleave phosphatidylinositol-4,5-bisphosphate to 1,2-diacylglycerol (DAG) and D-myo-inositol (1,4,5)-trisphosphate (IP3). This signal transduction pathway is common to all eukaryotes, and these enzymes are found from yeast to mammals [PMID 4301226]. However, while yeast only have one or two isoform for each enzyme, mammals have very many isoforms (not all of which are presented here) that are expressed in different tissues and under different circumstances. The presence of so many isoforms enables the transducton of multiple signals without interference in complex networks of signaling cascades that are not yet well understood [PMID 18341203]. For example, humans have at least four isoforms of phosphatidylinositol 4-kinase, four isoforms of phosphatidylinositol-4-phosphate 5-kinase, and eleven isoforms of phospholipase C enzymes that belong to at least six distinct classes [PMID 11395409, 12117804, 17895620].

Reactions in order:
1. a CDP-diacylglycerol + myo-inositol => a 1-phosphatidyl-1D-myo-inositol + CMP + H+ (EC 2.7.8.11; 2.7.8.11-RXN)
   enzyme: CDP-diacylglycerol--inositol 3-phosphatidyltransferase, encoded by Zm00027ab279250, Zm00027ab395070
2. a 1-phosphatidyl-1D-myo-inositol + ATP => a 1-phosphatidyl-1D-myo-inositol 4-phosphate + ADP + H+ (EC 2.7.1.67; 1-PHOSPHATIDYLINOSITOL-KINASE-RXN)
   enzyme: 1-phosphatidylinositol 4-kinase, encoded by Zm00027ab005770, Zm00027ab027280, Zm00027ab069400, Zm00027ab102130, Zm00027ab129890, Zm00027ab129900, Zm00027ab129910, Zm00027ab170790, Zm00027ab220280, Zm00027ab259190, Zm00027ab271650, Zm00027ab283220, Zm00027ab320630, Zm00027ab331050, Zm00027ab337850, Zm00027ab349650, Zm00027ab373970, Zm00027ab385400, Zm00027ab387160, Zm00027ab404690, Zm00027ab439610
3. a 1-phosphatidyl-1D-myo-inositol 4-phosphate + ATP => a 1-phosphatidyl-1D-myo-inositol 4,5-bisphosphate + ADP + H+ (EC 2.7.1.68; 2.7.1.68-RXN)
   enzyme: 1-phosphatidylinositol-4-phosphate 5-kinase, encoded by Zm00027ab011770, Zm00027ab017530, Zm00027ab017540, Zm00027ab023850, Zm00027ab038280, Zm00027ab044710, Zm00027ab054650, Zm00027ab054870, Zm00027ab093850, Zm00027ab101200, Zm00027ab111260, Zm00027ab178820, Zm00027ab220540, Zm00027ab224960, Zm00027ab233290, Zm00027ab319470, Zm00027ab325220, Zm00027ab334580, Zm00027ab396050, Zm00027ab399530
4. a 1-phosphatidyl-1D-myo-inositol 5-phosphate + ATP => a 1-phosphatidyl-1D-myo-inositol 4,5-bisphosphate + ADP + H+ (EC 2.7.1.149; 2.7.1.149-RXN)
   no enzyme is linked to this step in the database
5. a 1-phosphatidyl-1D-myo-inositol 4,5-bisphosphate + H2O => a 1,2-diacyl-sn-glycerol + D-myo-inositol (1,4,5)-trisphosphate + H+ (EC 3.1.4.11; 3.1.4.11-RXN)
   enzyme: phosphoinositide phospholipase C, encoded by Zm00027ab013810, Zm00027ab112560, Zm00027ab233220, Zm00027ab233230, Zm00027ab399420
   follows step 3

Genes (48): Zm00027ab279250, Zm00027ab395070, Zm00027ab005770, Zm00027ab027280, Zm00027ab069400, Zm00027ab102130, Zm00027ab129890, Zm00027ab129900, Zm00027ab129910, Zm00027ab170790, Zm00027ab220280, Zm00027ab259190, Zm00027ab271650, Zm00027ab283220, Zm00027ab320630, Zm00027ab331050, Zm00027ab337850, Zm00027ab349650, Zm00027ab373970, Zm00027ab385400, Zm00027ab387160, Zm00027ab404690, Zm00027ab439610, Zm00027ab011770, Zm00027ab017530, Zm00027ab017540, Zm00027ab023850, Zm00027ab038280, Zm00027ab044710, Zm00027ab054650, Zm00027ab054870, Zm00027ab093850, Zm00027ab101200, Zm00027ab111260, Zm00027ab178820, Zm00027ab220540, Zm00027ab224960, Zm00027ab233290, Zm00027ab319470, Zm00027ab325220, Zm00027ab334580, Zm00027ab396050, Zm00027ab399530, Zm00027ab013810, Zm00027ab112560, Zm00027ab233220, Zm00027ab233230, Zm00027ab399420
